A KEGG organism pathway
Organism: Glaciimonas sp. PAMC28666 (Prokaryotes > Bacteria > Betaproteobacteria > Glaciimonas)
Genes are placed on KEGG's reference pathway by orthology. The organism may not use every step.

[Reaction sequence 1]
(1) L-Glutamate => gamma-L-Glutamyl-L-cysteine. ATP + L-Glutamate + L-Cysteine <=> ADP + Orthophosphate + gamma-L-Glutamyl-L-cysteine (R00894, EC 6.3.2.2). Catalysed by glutamate---cysteine ligase: JQN73_05020, gshA (JQN73_07645); glutamate---cysteine ligase / carboxylate-amine ligase: JQN73_04910.
(2) gamma-L-Glutamyl-L-cysteine => Glutathione. ATP + gamma-L-Glutamyl-L-cysteine + Glycine <=> ADP + Orthophosphate + Glutathione (R00497, EC 6.3.2.3). Catalysed by glutathione synthase: gshB (JQN73_07650).

[Further reactions]
  5-Oxoproline => L-Glutamate. ATP + 5-Oxoproline + 2 H2O <=> ADP + Orthophosphate + L-Glutamate (R00251, EC 3.5.2.9). Catalysed by 5-oxoprolinase (ATP-hydrolysing) subunit A: pxpA (JQN73_07530); 5-oxoprolinase (ATP-hydrolysing) subunit B: pxpB (JQN73_07540); 5-oxoprolinase (ATP-hydrolysing) subunit C: JQN73_07535.
  NADPH + Glutathione disulfide => NADP+ + Glutathione. 2 Glutathione + NADP+ <=> Glutathione disulfide + NADPH + H+ (R00115, EC 1.8.1.7). Catalysed by glutathione reductase (NADPH): gorA (JQN73_09365).
  Glutathione => Glutathione disulfide. Hydrogen peroxide + 2 Glutathione <=> Glutathione disulfide + 2 H2O (R00274, EC 1.11.1.9). Catalysed by glutathione peroxidase: JQN73_12050.
  Glutathione => Cys-Gly + L-Glutamate. Glutathione + H2O <=> Cys-Gly + L-Glutamate (R00494, EC 3.4.19.13). Catalysed by gamma-glutamyltranspeptidase / glutathione hydrolase: ggt (JQN73_09485), JQN73_18200.
  Cys-Gly => Glycine + L-Cysteine. Cys-Gly + H2O <=> L-Cysteine + Glycine (R00899, EC 3.4.11.1, 3.4.11.2). Catalysed by leucyl aminopeptidase: JQN73_13895; aminopeptidase N: pepN (JQN73_04745).
  Glutathione + L-Amino acid => (5-L-Glutamyl)-L-amino acid + Cys-Gly. Glutathione + L-Amino acid <=> Cys-Gly + (5-L-Glutamyl)-L-amino acid (R01262, EC 2.3.2.2). Catalysed by gamma-glutamyltranspeptidase / glutathione hydrolase: ggt, JQN73_18200.
  RX + Glutathione => R-S-Glutathione. RX + Glutathione <=> Halide + R-S-Glutathione (R03522, EC 2.5.1.18). Catalysed by glutathione S-transferase: JQN73_03125, JQN73_04545, JQN73_05000, JQN73_06280, JQN73_07005, JQN73_07900, JQN73_12170, JQN73_18425, JQN73_20165.
  R-S-Glutathione => R-S-Cysteinylglycine + L-Glutamate. R-S-Glutathione + H2O <=> R-S-Cysteinylglycine + L-Glutamate (R03916, EC 2.3.2.2). Catalysed by gamma-glutamyltranspeptidase / glutathione hydrolase: ggt, JQN73_18200.
  R-S-Cysteinylglycine => S-Substituted L-cysteine + Glycine. R-S-Cysteinylglycine + H2O <=> S-Substituted L-cysteine + Glycine (R04951, EC 3.4.11.1, 3.4.11.2). Catalysed by leucyl aminopeptidase: JQN73_13895; aminopeptidase N: pepN.
  Glutathione <=> Cys-Gly + 5-Oxoproline (R11861, EC 4.3.2.7). Catalysed by glutathione-specific gamma-glutamylcyclotransferase: JQN73_15590, JQN73_18345.
  Glutathione => Glutathione disulfide. 2 Glutathione + ROOH <=> Glutathione disulfide + H2O + ROH (R12578, EC 1.11.1.27). Catalysed by glutaredoxin/glutathione-dependent peroxiredoxin: JQN73_06550.
  NADP+ => NADPH. Isocitrate + NADP+ <=> 2-Oxoglutarate + CO2 + NADPH + H+ (R00267, EC 1.1.1.42). Catalysed by isocitrate dehydrogenase: icd (JQN73_14525), JQN73_20300.
  NADP+ => NADPH. 6-Phospho-D-gluconate + NADP+ <=> D-Ribulose 5-phosphate + CO2 + NADPH + H+ (R01528, EC 1.1.1.44). Catalysed by 6-phosphogluconate dehydrogenase: gnd (JQN73_21455), gndA (JQN73_21555).
  NADP+ => NADPH. beta-D-Glucose 6-phosphate + NADP+ <=> D-Glucono-1,5-lactone 6-phosphate + NADPH + H+ (R02736, EC 1.1.1.363, 1.1.1.49). Catalysed by glucose-6-phosphate 1-dehydrogenase: zwf (JQN73_02840), zwf (JQN73_02870), zwf (JQN73_21450).
  Putrescine => Spermidine. S-Adenosylmethioninamine + Putrescine <=> 5'-Methylthioadenosine + Spermidine (R01920, EC 2.5.1.16). Catalysed by spermidine synthase: JQN73_08430.
  Cadaverine => Aminopropylcadaverine. S-Adenosylmethioninamine + Cadaverine <=> 5'-Methylthioadenosine + Aminopropylcadaverine (R08359, EC 2.5.1.16). Catalysed by spermidine synthase: JQN73_08430.

This pathway is Glutathione metabolism - Glaciimonas sp. PAMC28666.
KEGG pathway glc00480
Class: Metabolism > Metabolism of other amino acids

[Modules complete in this genome]
  Glutathione biosynthesis, glutamate => glutathione (M00118)
